Regulon: Thhalv10023020m.g targets
Species: Eutrema salsugineum
Database: PlantRegMap
Method: promoter scan with the factor's binding motif, no further support

Genes with the motif in their promoter (152):
Thhalv10015385m.g, Thhalv10000754m.g, Thhalv10015686m.g, Thhalv10003546m.g, Thhalv10003354m.g, Thhalv10023053m.g, Thhalv10015335m.g, Thhalv10023098m.g, Thhalv10000813m.g, Thhalv10015736m.g, Thhalv10008794m.g, Thhalv10003882m.g, Thhalv10008899m.g, Thhalv10020689m.g, Thhalv10021359m.g, Thhalv10002034m.g, Thhalv10012396m.g, Thhalv10002943m.g, Thhalv10007575m.g, Thhalv10023603m.g, Thhalv10013309m.g, Thhalv10009793m.g, Thhalv10008567m.g, Thhalv10022209m.g, Thhalv10014752m.g,
Thhalv10010985m.g, Thhalv10017033m.g, Thhalv10011961m.g, Thhalv10010823m.g, Thhalv10000220m.g, Thhalv10024206m.g, Thhalv10003547m.g, Thhalv10011937m.g, Thhalv10015025m.g, Thhalv10024346m.g, Thhalv10003211m.g, Thhalv10024136m.g, Thhalv10002302m.g, Thhalv10002984m.g, Thhalv10024494m.g, Thhalv10009040m.g, Thhalv10006974m.g, Thhalv10027586m.g, Thhalv10021347m.g, Thhalv10004807m.g, Thhalv10023468m.g, Thhalv10022204m.g, Thhalv10029198m.g, Thhalv10007509m.g, Thhalv10014084m.g,
Thhalv10002200m.g, Thhalv10020757m.g, Thhalv10000139m.g, Thhalv10025396m.g, Thhalv10006841m.g, Thhalv10027806m.g, Thhalv10017722m.g, Thhalv10020241m.g, Thhalv10007733m.g, Thhalv10009218m.g, Thhalv10028847m.g, Thhalv10029247m.g, Thhalv10028111m.g, Thhalv10002240m.g, Thhalv10028085m.g, Thhalv10023660m.g, Thhalv10006153m.g, Thhalv10005292m.g, Thhalv10026797m.g, Thhalv10008610m.g, Thhalv10006835m.g, Thhalv10025336m.g, Thhalv10018671m.g, Thhalv10009796m.g, Thhalv10005243m.g,
Thhalv10012411m.g, Thhalv10019007m.g, Thhalv10003724m.g, Thhalv10014351m.g, Thhalv10000583m.g, Thhalv10014835m.g, Thhalv10024058m.g, Thhalv10015809m.g, Thhalv10017872m.g, Thhalv10009766m.g, Thhalv10005358m.g, Thhalv10013956m.g, Thhalv10014567m.g, Thhalv10026240m.g, Thhalv10000888m.g, Thhalv10008327m.g, Thhalv10025976m.g, Thhalv10000535m.g, Thhalv10002331m.g, Thhalv10005135m.g, Thhalv10021481m.g, Thhalv10005208m.g, Thhalv10005918m.g, Thhalv10023387m.g, Thhalv10017837m.g,
Thhalv10027266m.g, Thhalv10017550m.g, Thhalv10012925m.g, Thhalv10019530m.g, Thhalv10018670m.g, Thhalv10012395m.g, Thhalv10021445m.g, Thhalv10010466m.g, Thhalv10027045m.g, Thhalv10006939m.g, Thhalv10003606m.g, Thhalv10007005m.g, Thhalv10017356m.g, Thhalv10018113m.g, Thhalv10026813m.g, Thhalv10023159m.g, Thhalv10010849m.g, Thhalv10024532m.g, Thhalv10016148m.g, Thhalv10029103m.g, Thhalv10000462m.g, Thhalv10024212m.g, Thhalv10018035m.g, Thhalv10003141m.g, Thhalv10022422m.g,
Thhalv10017859m.g, Thhalv10024775m.g, Thhalv10016112m.g, Thhalv10006704m.g, Thhalv10020189m.g, Thhalv10003042m.g, Thhalv10021543m.g, Thhalv10002161m.g, Thhalv10009725m.g, Thhalv10002163m.g, Thhalv10022875m.g, Thhalv10024255m.g, Thhalv10026993m.g, Thhalv10004234m.g, Thhalv10011441m.g, Thhalv10023960m.g, Thhalv10006508m.g, Thhalv10004862m.g, Thhalv10026254m.g, Thhalv10023380m.g, Thhalv10021214m.g, Thhalv10022297m.g, Thhalv10009835m.g, Thhalv10010198m.g, Thhalv10027701m.g,
Thhalv10023420m.g, Thhalv10017940m.g
